Organism: Rotaria magnacalcarata. Proteins placed by automatic annotation (unreviewed entries).

Sub-pathway: (S)-allantoin from urate
Step 1 of 3: factor independent urate hydroxylase (EC 1.7.3.3). Genes: OVN521_LOCUS15858 (A0A816YNS2)
  urate + O2 + H2O = 5-hydroxyisourate + H2O2 [RHEA:21368]
Step 3 of 3: 2-oxo-4-hydroxy-4-carboxy-5-ureidoimidazoline decarboxylase (EC 4.1.1.97). Genes: OVN521_LOCUS41401 (A0A820WCH8)
  5-hydroxy-2-oxo-4-ureido-2,5-dihydro-1H-imidazole-5-carboxylate + H(+) = (S)-allantoin + CO2 [RHEA:26301]

Not placed at a step:
Other members. Genes: OVN521_LOCUS41532 (A0A820WAU1)

Pathway: urate degradation (purine metabolism) in Rotaria magnacalcarata.
